A KEGG organism pathway
Organism: Phyllopteryx taeniolatus (common seadragon) (Eukaryotes > Animals > Fishes > other Teleostei)
Derived from the reference map by orthology, which does not show that the pathway is active here.

Reactions
  5'-Deoxy-5-fluorocytidine => Doxifluridine (JP19/INN). 5'-Deoxy-5-fluorocytidine + H2O <=> 5'-Deoxy-5-fluorouridine + Ammonia (R08221, EC 3.5.4.5). Catalysed by cytidine deaminase: cdab (133483250).
  Doxifluridine (JP19/INN) => Fluorouracil (JP19/USP/INN). 5'-Deoxy-5-fluorouridine + Orthophosphate <=> 5-FU + 5-Deoxyribose-1-phosphate (R08222, EC 2.4.2.4). Catalysed by thymidine phosphorylase: tymp (133471630).
  Fluorouracil (JP19/USP/INN) => 5,6-Dihydro-5-fluorouracil. 5-FU + NADPH + H+ <=> 5,6-Dihydro-5-fluorouracil + NADP+ (R08226, EC 1.3.1.2). Catalysed by dihydropyrimidine dehydrogenase (NADP+): dpydb (133488554).
  5,6-Dihydro-5-fluorouracil => alpha-Fluoro-beta-ureidopropionic acid. 5,6-Dihydro-5-fluorouracil + H2O <=> alpha-Fluoro-beta-ureidopropionic acid (R08227, EC 3.5.2.2). Catalysed by dihydropyrimidinase: dpys (133480056).
  alpha-Fluoro-beta-ureidopropionic acid => alpha-Fluoro-beta-alanine. alpha-Fluoro-beta-ureidopropionic acid + H2O <=> alpha-Fluoro-beta-alanine + CO2 + Ammonia (R08228, EC 3.5.1.6). Catalysed by beta-ureidopropionase: upb1 (133474720).
  Fluorouracil (JP19/USP/INN) <=> 5-Fluorouridine. 5-FU + alpha-D-Ribose 1-phosphate <=> 5-Fluorouridine + Orthophosphate (R08229, EC 2.4.2.3). Catalysed by uridine phosphorylase: upp1 (133479430), 133487001.
  5-Fluorouridine => 5-Fluorouridine monophosphate. 5-Fluorouridine + ATP <=> 5-Fluorouridine monophosphate + ADP (R08232, EC 2.7.1.48). Catalysed by uridine kinase: si:ch211-243j20.2 (133468214), uckl1b (133469331), uckl1a (133476601), uck2b (133488621), uck1 (133490023).
  5-Fluorouridine monophosphate => 5-Fluorouridine diphosphate. ATP + 5-Fluorouridine monophosphate <=> ADP + 5-Fluorouridine diphosphate (R11891, EC 2.7.4.14). Catalysed by UMP-CMP kinase: cmpk1 (133488530).
  5-Fluorouridine diphosphate => 5-Fluorodeoxyuridine diphosphate. 5-Fluorodeoxyuridine diphosphate + Thioredoxin disulfide + H2O <=> 5-Fluorouridine diphosphate + Thioredoxin (R11893, EC 1.17.4.1). Catalysed by ribonucleoside-diphosphate reductase subunit M1: rrm1 (133482760); ribonucleoside-diphosphate reductase subunit M2: 133468144, 133468145, rrm2b (133470942).
  5-Fluorodeoxyuridine diphosphate => 5-Fluorodeoxyuridine triphosphate. ATP + 5-Fluorodeoxyuridine diphosphate <=> ADP + 5-Fluorodeoxyuridine triphosphate (R11895, EC 2.7.4.6). Catalysed by nucleoside-diphosphate kinase: nme3 (133466038), 133466455, nme4 (133466641), nme6 (133467884), 133469340, nme7 (133481155).
  5-Fluorodeoxyuridine triphosphate => 5-Fluorodeoxyuridine monophosphate. 5-Fluorodeoxyuridine triphosphate + H2O <=> 5-Fluorodeoxyuridine monophosphate + Diphosphate (R11896, EC 3.6.1.23). Catalysed by dUTP diphosphatase: dut (133467117).
  5-Fluorodeoxyuridine monophosphate => 5-Fluorodeoxyuridine diphosphate. ATP + 5-Fluorodeoxyuridine monophosphate <=> ADP + 5-Fluorodeoxyuridine diphosphate (R11892, EC 2.7.4.14). Catalysed by UMP-CMP kinase: cmpk1.
  5-Fluorouridine diphosphate => 5-Fluorouridine triphosphate. ATP + 5-Fluorouridine diphosphate <=> ADP + 5-Fluorouridine triphosphate (R11894, EC 2.7.4.6). Catalysed by nucleoside-diphosphate kinase: nme3, 133466455, nme4, nme6, 133469340, nme7.
  Fluorouracil (JP19/USP/INN) <=> Floxuridine (USP/INN). 5-FU + 2-Deoxy-D-ribose 1-phosphate <=> 5-Fluorodeoxyuridine + Orthophosphate (R08230, EC 2.4.2.4). Catalysed by thymidine phosphorylase: tymp.
  Floxuridine (USP/INN) => 5-Fluorodeoxyuridine monophosphate. 5-Fluorodeoxyuridine + ATP <=> 5-Fluorodeoxyuridine monophosphate + ADP (R08233, EC 2.7.1.21). Catalysed by thymidine kinase: tk1 (133476457).
  Fluorouracil (JP19/USP/INN) => 5-Fluorouridine monophosphate. 5-FU + 5-Phospho-alpha-D-ribose 1-diphosphate <=> 5-Fluorouridine monophosphate + Diphosphate (R08231, EC 2.4.2.10). Catalysed by uridine monophosphate synthetase: umps (133486960).
  Mercaptopurine (INN) => 6-Thiourate. 6-Mercaptopurine + 2 H2O + 2 Oxygen <=> 6-Thiourate + 2 Hydrogen peroxide (R08235, EC 1.17.3.2). Catalysed by xanthine dehydrogenase/oxidase: xdh (133484553).
  Mercaptopurine (INN) => 6-Methylmercaptopurine. 6-Mercaptopurine + S-Adenosyl-L-methionine <=> 6-Methylmercaptopurine + S-Adenosyl-L-homocysteine (R08236, EC 2.1.1.67). Catalysed by thiopurine S-methyltransferase: 133471210.
  6-Methylmercaptopurine => 6-Methylthiopurine 5'-monophosphate ribonucleotide. 6-Methylmercaptopurine + 5-Phospho-alpha-D-ribose 1-diphosphate <=> 6-Methylthiopurine 5'-monophosphate ribonucleotide + Diphosphate (R08238, EC 2.4.2.8). Catalysed by hypoxanthine phosphoribosyltransferase: hprt1l (133477624), hprt1 (133485130).
  Mercaptopurine (INN) => 6-Thioinosine-5'-monophosphate. 6-Mercaptopurine + 5-Phospho-alpha-D-ribose 1-diphosphate <=> 6-Thioinosine-5'-monophosphate + Diphosphate (R08237, EC 2.4.2.8). Catalysed by hypoxanthine phosphoribosyltransferase: hprt1l, hprt1.
  6-Thioinosine-5'-monophosphate => 6-Methylthiopurine 5'-monophosphate ribonucleotide. 6-Thioinosine-5'-monophosphate + S-Adenosyl-L-methionine <=> 6-Methylthiopurine 5'-monophosphate ribonucleotide + S-Adenosyl-L-homocysteine (R08239, EC 2.1.1.67). Catalysed by thiopurine S-methyltransferase: 133471210.
  6-Thioinosine-5'-monophosphate => 6-Thioxanthine 5'-monophosphate. 6-Thioinosine-5'-monophosphate + NAD+ + H2O <=> 6-Thioxanthine 5'-monophosphate + NADH + H+ (R08240, EC 1.1.1.205). Catalysed by IMP dehydrogenase: impdh1b (133471871), impdh1a (133478280), impdh2 (133481283).
  6-Thioxanthine 5'-monophosphate => 6-Thioguanosine monophosphate. 6-Thioxanthine 5'-monophosphate + ATP + L-Glutamine + H2O <=> 6-Thioguanosine monophosphate + AMP + Diphosphate + L-Glutamate (R08244, EC 6.3.5.2). Catalysed by GMP synthase (glutamine-hydrolysing): gmps (133482093).
  6-Thioguanosine monophosphate => 6-Methylthioguanosine monophosphate. 6-Thioguanosine monophosphate + S-Adenosyl-L-methionine <=> 6-Methylthioguanosine monophosphate + S-Adenosyl-L-homocysteine (R08246, EC 2.1.1.67). Catalysed by thiopurine S-methyltransferase: 133471210.
  6-Mercaptopurine ribonucleoside triphosphate => 6-Thioinosine-5'-monophosphate. 6-Mercaptopurine ribonucleoside triphosphate + H2O <=> 6-Thioinosine-5'-monophosphate + Diphosphate (R08243, EC 3.6.1.66). Catalysed by XTP/dITP diphosphohydrolase: itpa (133480662).
  Tioguanine (INN) => 6-Thioguanosine monophosphate. Thioguanine + 5-Phospho-alpha-D-ribose 1-diphosphate <=> 6-Thioguanosine monophosphate + Diphosphate (R08245, EC 2.4.2.8). Catalysed by hypoxanthine phosphoribosyltransferase: hprt1l, hprt1.
  Isoniazid (JP19/USP/INN) => N-Acetylisoniazid. Acetyl-CoA + Isoniazid <=> CoA + N-Acetylisoniazid (R08248, EC 2.3.1.5). Catalysed by arylamine N-acetyltransferase: 133474151.
  Acetylhydrazine => N,N'-Diacetylhydrazine. Acetyl-CoA + Acetylhydrazine <=> CoA + N,N'-Diacetylhydrazine (R08250, EC 2.3.1.5). Catalysed by arylamine N-acetyltransferase: 133474151.
  Hydrazine => Acetylhydrazine. Acetyl-CoA + Hydrazine <=> CoA + Acetylhydrazine (R11902, EC 2.3.1.5). Catalysed by arylamine N-acetyltransferase: 133474151.
  Hepatotoxins => R-S-Glutathione. Hepatotoxins + Glutathione <=> R-S-Glutathione (R11905, EC 2.5.1.18). Catalysed by glutathione S-transferase: 133470803, 133470804, 133472080, 133472081, 133475746, gstt1a (133475826), 133485402, 133485406, gsta.1 (133485445), mgst3b (133487360), mgst3a (133488594).
  SN-38 => SN38 glucuronide. SN-38 + UDP-glucuronate <=> SN38 glucuronide + UDP (R08259, EC 2.4.1.17). Catalysed by glucuronosyltransferase: ugt5g1 (133472662), 133474193, 133474199, 133474200, 133474885, 133475756, 133478579, 133486315, 133488410.
  SN38 glucuronide => SN-38. SN38 glucuronide + H2O <=> SN-38 + D-Glucuronate (R08260, EC 3.2.1.31). Catalysed by beta-glucuronidase: gusb (133466973).

This pathway is Drug metabolism - other enzymes - Phyllopteryx taeniolatus (common seadragon).
KEGG pathway ptao00983
Class: Metabolism > Xenobiotics biodegradation and metabolism
